FoxO signaling pathway - Myxocyprinus asiaticus (Chinese sucker)
KEGG pathway masi04068
Organism: Myxocyprinus asiaticus (Chinese sucker) (Eukaryotes > Animals > Fishes > Cypriniformes)
The steps and any description are KEGG's general ones. This genome's genes are matched to them by orthology.
Class: Environmental Information Processing > Signal transduction

The forkhead box O (FOXO) family of transcription factors regulates the expression of genes in cellular physiological events including apoptosis, cell-cycle control, glucose metabolism, oxidative stress resistance, and longevity. A central regulatory mechanism of FOXO proteins is phosphorylation by the serine-threonine kinase Akt/protein kinase B (Akt/PKB), downstream of phosphatidylinositol 3-kinase (PI3K), in response to insulin or several growth factors. Phosphorylation at three conserved residues results in the export of FOXO proteins from the nucleus to the cytoplasm, thereby decreasing expression of FOXO target genes. In contrast, the stress-activated c-Jun N-terminal kinase (JNK) and the energy sensing AMP-activated protein kinase (AMPK), upon oxidative and nutrient stress stimuli phosphorylate and activate FoxOs. Aside from PKB, JNK and AMPK, FOXOs are regulated by multiple players through several post-translational modifications, including phosphorylation, but also acetylation, methylation and ubiquitylation.

[Interactions and regulation (reference wiring, genes placed by orthology)]
127422282 [TGFB1] group (127422282 [TGFB1], 127428507 [TGFB1], 127429503 [TGFB1], 127430733 [TGFB1], 127412895 [TGFB2], 127418235 [TGFB2], 127452537 [TGFB2], 127453885 [TGFB2], 127410968 [TGFB3], 127455384 [TGFB3]) activates tgfbr1b group (tgfbr1b, tgfbr1a, tgfbr2l, 127434733 [TGFBR1], 127440297 [TGFBR1], 127447217 [TGFBR2], 127453460 [TGFBR2], 127454485 [TGFBR2]).
tgfbr1b group activates 127417240 [SMAD3] group (127417240 [SMAD3], 127449385 [SMAD3], 127453845 [SMAD3], 127456001 [SMAD3]).
ADP activates 127441346 [STK11]/127443033 [STK11].
127441346 [STK11]/127443033 [STK11] activates prkaa1 group (prkaa1, prkag2a, prkag2b, prkag3a, prkag3b, 127410385 [PRKAA], 127432092 [PRKAA], 127414777 [PRKAB], 127424155 [PRKAB], 127432779 [PRKAB], 127434020 [PRKAB], 127441359 [PRKAB], 127443049 [PRKAB], 127431796 [PRKAG], 127441655 [PRKAG], 127445121 [PRKAG], 127445912 [PRKAG], 127448685 [PRKAG]) and foxo1b group (foxo1b, foxo3b, foxo3a, foxo4, 127421890 [FOXO1], 127430024 [FOXO1], 127433996 [FOXO1], 127415916 [FOXO3], 127454801 [FOXO3], 127417762 [FOXO4], 127452530 [FOXO6], 127453880 [FOXO6]) by phosphorylation.
prkaa1 group activates foxo1b group by phosphorylation.
AMP activates 127441346 [STK11]/127443033 [STK11].
smad10a group (smad10a, smad4b, smad4a, 127424840 [SMAD4], 127433081 [SMAD4], 127440027 [SMAD4], 127452762 [SMAD4], 127454639 [SMAD4]) activates 127417240 [SMAD3] group.
mapk8a group (mapk8a, mapk9, 127413972 [JNK], 127423091 [JNK], 127426968 [JNK], 127428642 [JNK], 127430781 [JNK], 127431115 [JNK]) activates foxo1b group by phosphorylation.
127421750 [NLK] group (127421750 [NLK], 127429765 [NLK], 127450519 [NLK], 127451586 [NLK]) inhibits foxo1b group by phosphorylation.
127435475 [IGF1]/127436645 [IGF1] activates igf1ra group (igf1ra, 127413273 [IGF1R], 127444755 [IGF1R], 127455660 [IGF1R]).
igf1ra group activates irs4b group (irs4b, irs2a, 127422333 [IRS1], 127430169 [IRS1], 127429335 [IRS2], 127430408 [IRS2], 127447519 [IRS2], 127448591 [IRS2], 127451354 [IRS2]).
irs4b group activates pik3cd group (pik3cd, pik3r3b, 127419549 [PIK3CA_B_D], 127419818 [PIK3CA_B_D], 127420056 [PIK3CA_B_D], 127422253 [PIK3CA_B_D], 127425899 [PIK3CA_B_D], 127428087 [PIK3CA_B_D], 127429484 [PIK3CA_B_D], 127419178 [PIK3R1_2_3], 127433853 [PIK3R1_2_3], 127440526 [PIK3R1_2_3], 127442587 [PIK3R1_2_3], 127448746 [PIK3R1_2_3]).
pik3cd group activates Phosphatidylinositol-3,4,5-trisphosphate.
Phosphatidylinositol-3,4,5-trisphosphate activates pdpk1b/127434374 [PDPK1]/127451546 [PDPK1].
pdpk1b/127434374 [PDPK1]/127451546 [PDPK1] activates 127412362 [IKBKA]/127413967 [IKBKA]/127424113 [IKBKB], akt1 group (akt1, 127410715 [AKT], 127411771 [AKT], 127413674 [AKT], 127415836 [AKT], 127416893 [AKT], 127433087 [AKT], 127433824 [AKT], 127444251 [AKT], 127444559 [AKT], 127456456 [AKT], 127456734 [AKT]) and sgk1 group (sgk1, sgk2b, 127418670 [SGK1], 127421493 [SGK1], 127425664 [SGK1], 127453719 [SGK1], 127418937 [SGK2], 127419799 [SGK2], 127432082 [SGK3], 127434165 [SGK3]) by phosphorylation.
sgk1 group inhibits foxo1b group by phosphorylation.
akt1 group activates 127412362 [IKBKA]/127413967 [IKBKA]/127424113 [IKBKB] by phosphorylation.
akt1 group inhibits foxo1b group by phosphorylation.
127412362 [IKBKA]/127413967 [IKBKA]/127424113 [IKBKB] inhibits foxo1b group by phosphorylation.
127412362 [IKBKA]/127413967 [IKBKA]/127424113 [IKBKB] inhibits ptena group (ptena, ptenb, 127423441 [PTEN], 127455076 [PTEN]).
ptena group inhibits Phosphatidylinositol-3,4,5-trisphosphate by dephosphorylation.
insb group (insb, 127427992 [INS], 127428010 [INS], 127435195 [INS], 127435203 [INS], 127451533 [INS]) activates insrb group (insrb, insra, 127438114 [INSR], 127442204 [INSR]).
insrb group activates irs4b group.
setd7/127417647 [SETD7] inhibits foxo1b group by methylation.
L-Glutamate activates grm1b group (grm1b, 127410302 [GRM1], 127415530 [GRM1], 127454812 [GRM1]).
il6/127420890 [IL6] indirectly activates stat3/127452371 [STAT3].
stat3/127452371 [STAT3] activates foxo1b group.
127426161 [IL10] indirectly activates stat3/127452371 [STAT3].
csnk1e/127427305 [CSNK1E] activates foxo1b group by phosphorylation.
mapk14a group (mapk14a, mapk13, 127417380 [P38], 127419114 [P38], zgc:171775, 127423814 [P38], 127423933 [P38], 127426324 [P38], 127428240 [P38], 127435026 [P38], 127435027 [P38], 127436558 [P38], 127436559 [P38], 127455912 [P38]) activates foxo1b group by phosphorylation.
cdk2 inhibits foxo1b group by phosphorylation.
prmt1/127450694 [PRMT1] activates foxo1b group by methylation.
usp7/127451140 [USP7] inhibits foxo1b group.
foxo1b group induces expression of 127434015 [CCNB1]/127455838 [CCNB1], ccnd2a group (ccnd2a, ccnd2b, 127412072 [CCND1], 127440653 [CCND1], 127435055 [CCND2], 127437822 [CCND2]), ccng2, cdkn2d, 127436376 [CDKN1B], 127436283 [RBL2]/127437450 [RBL2], plk1 group (plk1, 127445458 [PLK1], 127414695 [PLK2], 127423907 [PLK2], 127432578 [PLK2], 127433704 [PLK2], 127441384 [PLK3], 127442223 [PLK3], 127411309 [PLK4], 127454859 [PLK4]), 127414802 [GADD45] group (127414802 [GADD45], 127424390 [GADD45], 127425786 [GADD45], 127427686 [GADD45], 127428754 [GADD45], 127430570 [GADD45], 127441413 [GADD45], 127441573 [GADD45], 127442237 [GADD45], 127442448 [GADD45], 127446603 [GADD45], 127448715 [GADD45]), 127410404 [TNFSF6]/127416109 [TNFSF6], 127431629 [TNFSF10]/127434500 [TNFSF10], 127441666 [BCL6] group (127441666 [BCL6], 127442478 [BCL6], 127446173 [BCL6], 127449643 [BCL6]), bnip4 group (bnip4, 127411405 [BNIP3], 127423647 [BNIP3], 127423692 [BNIP3], 127427330 [BNIP3], 127440056 [BNIP3]), 127452798 [ATG12]/127454534 [ATG12], gabarapl2 group (gabarapl2, 127412280 [GABARAP], 127422605 [GABARAP], 127435780 [GABARAP], 127438320 [GABARAP], 127439886 [GABARAP], 127452986 [GABARAP], 127453973 [GABARAP]), cat, 127410001 [SOD2]/127415634 [SOD2], atm, pck1/127431425 [pckA]/127434301 [pckA], g6pc1a.1 group (g6pc1a.1, 127422799 [G6PC], 127422887 [G6PC], 127422888 [G6PC], 127426753 [G6PC], 127450058 [G6PC], 127451520 [G6PC]), il7r/127430552 [IL7R], klf2b group (klf2b, 127438474 [KLF2], 127438627 [KLF2], 127441447 [KLF2]), s1pr4 group (s1pr4, 127438599 [S1PR1], 127438629 [S1PR1], 127438315 [S1PR4]), rag1/rag2/127437291 [RAG1] and 127419425 [FBXO25_32] group (127419425 [FBXO25_32], 127419915 [FBXO25_32], 127452443 [FBXO25_32], 127454065 [FBXO25_32]).
egf/127412934 [EGF] activates 127434636 [EGFR]/127441072 [EGFR]/127442004 [EGFR].
127434636 [EGFR]/127441072 [EGFR]/127442004 [EGFR] activates 127446600 [GRB2] group (127446600 [GRB2], 127449036 [GRB2], 127450046 [GRB2], 127452074 [GRB2]).
127446600 [GRB2] group activates 127411634 [SOS] group (127411634 [SOS], 127413882 [SOS], 127426466 [SOS], 127428111 [SOS]).
127411634 [SOS] group activates 127436084 [HRAS] group (127436084 [HRAS], 127437085 [HRAS], 127443565 [HRAS], 127452252 [HRAS], 127436201 [KRAS], 127437280 [KRAS], 127450507 [KRAS], 127451777 [KRAS], 127415059 [NRAS], 127423940 [NRAS]).
127436084 [HRAS] group activates braf group (braf, raf1a, raf1b, araf, 127436383 [BRAF], 127419567 [RAF1], 127436698 [ARAF]).
braf group activates map2k2b group (map2k2b, 127417241 [MAP2K1], 127456003 [MAP2K1], 127438106 [MAP2K2], 127439045 [MAP2K2]) by phosphorylation.
map2k2b group activates mapk1 group (mapk1, 127439682 [ERK], 127450482 [ERK], 127451450 [ERK]) by phosphorylation.
mapk1 group inhibits foxo1b group by phosphorylation.

[Genes]
pik3cd (127419506): phosphatidylinositol 4,5-bisphosphate 3-kinase catalytic subunit delta isoform [K00922; EC 2.7.1.153]
127419549: phosphatidylinositol 4,5-bisphosphate 3-kinase catalytic subunit alpha isoform-like isoform X1 [K00922; EC 2.7.1.153]
127419818: phosphatidylinositol 4,5-bisphosphate 3-kinase catalytic subunit alpha isoform-like [K00922; EC 2.7.1.153]
127420056: phosphatidylinositol 4,5-bisphosphate 3-kinase catalytic subunit delta isoform-like isoform X1 [K00922; EC 2.7.1.153]
127422253: phosphatidylinositol 4,5-bisphosphate 3-kinase catalytic subunit beta isoform-like isoform X1 [K00922; EC 2.7.1.153]
127425899: phosphatidylinositol 4,5-bisphosphate 3-kinase catalytic subunit alpha isoform [K00922; EC 2.7.1.153]
127428087: phosphatidylinositol 4,5-bisphosphate 3-kinase catalytic subunit alpha isoform-like [K00922; EC 2.7.1.153]
127429484: phosphatidylinositol 4,5-bisphosphate 3-kinase catalytic subunit beta isoform-like isoform X1 [K00922; EC 2.7.1.153]
127422799: glucose-6-phosphatase 3-like [K01084; EC 3.1.3.9]
127422887: glucose-6-phosphatase catalytic subunit 1-like [K01084; EC 3.1.3.9]
127422888: glucose-6-phosphatase catalytic subunit 1-like [K01084; EC 3.1.3.9]
127426753: glucose-6-phosphatase catalytic subunit 1-like [K01084; EC 3.1.3.9]
g6pc1a.1 (127426769): glucose-6-phosphatase a, catalytic subunit, tandem duplicate 1 [K01084; EC 3.1.3.9]
127450058: glucose-6-phosphatase catalytic subunit 1-like [K01084; EC 3.1.3.9]
127451520: glucose-6-phosphatase catalytic subunit 1-like [K01084; EC 3.1.3.9]
ptena (127411162): phosphatase and tensin homolog A isoform X1 [K01110; EC 3.1.3.16, 3.1.3.48, 3.1.3.67]
127423441: phosphatidylinositol 3,4,5-trisphosphate 3-phosphatase and dual-specificity protein phosphatase PTEN isoform X1 [K01110; EC 3.1.3.16, 3.1.3.48, 3.1.3.67]
ptenb (127427185): phosphatidylinositol 3,4,5-trisphosphate 3-phosphatase and dual-specificity protein phosphatase PTEN isoform X1 [K01110; EC 3.1.3.16, 3.1.3.48, 3.1.3.67]
127455076: phosphatidylinositol 3,4,5-trisphosphate 3-phosphatase and dual-specificity protein phosphatase PTEN-like isoform X1 [K01110; EC 3.1.3.16, 3.1.3.48, 3.1.3.67]
127431425: phosphoenolpyruvate carboxykinase, cytosolic [GTP]-like [K01596; EC 4.1.1.32]
127434301: phosphoenolpyruvate carboxykinase, cytosolic [GTP]-like [K01596; EC 4.1.1.32]
pck1 (127445774): phosphoenolpyruvate carboxykinase, cytosolic [GTP] [K01596; EC 4.1.1.32]
cdk2 (127428337): cyclin-dependent kinase 2 isoform X1 [K02206; EC 2.7.11.22]
127419178: phosphatidylinositol 3-kinase regulatory subunit alpha isoform X1 [K02649]
127433853: phosphatidylinositol 3-kinase regulatory subunit alpha-like isoform X1 [K02649]
127440526: phosphatidylinositol 3-kinase regulatory subunit gamma-like isoform X1 [K02649]
127442587: phosphatidylinositol 3-kinase regulatory subunit gamma-like isoform X1 [K02649]
pik3r3b (127446660): phosphoinositide-3-kinase, regulatory subunit 3b (gamma) isoform X1 [K02649]
127448746: phosphatidylinositol 3-kinase regulatory subunit gamma-like isoform X1 [K02649]
127436084: GTPase HRas-like isoform X1 [K02833]
127437085: GTPase HRas-like [K02833]
127443565: GTPase HRas-like [K02833]
127452252: GTPase HRas [K02833]
127411634: son of sevenless [K03099]
127413882: son of sevenless [K03099]
127426466: son of sevenless [K03099]
127428111: son of sevenless [K03099]
cat (127435858): catalase isoform X1 [K03781; EC 1.11.1.6]
skp2 (127428594): S-phase kinase-associated protein 2 [K03875]
127431103: S-phase kinase-associated protein 2-like isoform X1 [K03875]
127438599: sphingosine 1-phosphate receptor 1 [K04288]
127438629: sphingosine 1-phosphate receptor 1-like [K04288]
127438315: sphingosine 1-phosphate receptor 4-like [K04293]
s1pr4 (127439231): sphingosine 1-phosphate receptor 4 [K04293]
127412934: epidermal growth factor [K04357]
egf (127418317): epidermal growth factor [K04357]
127434636: epidermal growth factor receptor-like isoform X1 [K04361; EC 2.7.10.1]
127441072: epidermal growth factor receptor-like [K04361; EC 2.7.10.1]
127442004: epidermal growth factor receptor-like [K04361; EC 2.7.10.1]
127446600: growth factor receptor-bound protein 2 [K04364]
127449036: growth factor receptor-bound protein 2 [K04364]
127450046: growth factor receptor-bound protein 2 [K04364]
127452074: growth factor receptor-bound protein 2 [K04364]
braf (127434962): serine/threonine-protein kinase B-raf isoform X1 [K04365; EC 2.7.11.1]
127436383: serine/threonine-protein kinase B-raf-like isoform X1 [K04365; EC 2.7.11.1]
127419567: RAF proto-oncogene serine/threonine-protein kinase-like isoform X1 [K04366; EC 2.7.11.1]
raf1a (127419674): raf-1 proto-oncogene, serine/threonine kinase a isoform X1 [K04366; EC 2.7.11.1]
raf1b (127425942): RAF proto-oncogene serine/threonine-protein kinase [K04366; EC 2.7.11.1]
127417241: dual specificity mitogen-activated protein kinase kinase 1 isoform X1 [K04368; EC 2.7.12.2]
127456003: dual specificity mitogen-activated protein kinase kinase 1-like [K04368; EC 2.7.12.2]
127438106: dual specificity mitogen-activated protein kinase kinase 2 [K04369; EC 2.7.12.2]
127439045: dual specificity mitogen-activated protein kinase kinase 2-like [K04369; EC 2.7.12.2]
map2k2b (127441351): dual specificity mitogen-activated protein kinase kinase 2b isoform X1 [K04369; EC 2.7.12.2]
mapk1 (127430464): mitogen-activated protein kinase 1 [K04371; EC 2.7.11.24]
127439682: mitogen-activated protein kinase 1 [K04371; EC 2.7.11.24]
127450482: mitogen-activated protein kinase 1-like [K04371; EC 2.7.11.24]
127451450: mitogen-activated protein kinase 1-like [K04371; EC 2.7.11.24]
127447217: TGF-beta receptor type-2-like isoform X1 [K04388; EC 2.7.11.30]
tgfbr2l (127448498): TGF-beta receptor type-2 [K04388; EC 2.7.11.30]
127453460: TGF-beta receptor type-2-like isoform X1 [K04388; EC 2.7.11.30]
127454485: TGF-beta receptor type-2-like [K04388; EC 2.7.11.30]
127410404: tumor necrosis factor ligand superfamily member 6-like [K04389]
127416109: tumor necrosis factor ligand superfamily member 6-like isoform X1 [K04389]
127414802: growth arrest and DNA-damage-inducible protein [K04402]
127424390: growth arrest and DNA-damage-inducible protein [K04402]
127425786: growth arrest and DNA-damage-inducible protein [K04402]
127427686: growth arrest and DNA-damage-inducible protein [K04402]
127428754: growth arrest and DNA-damage-inducible protein [K04402]
127430570: growth arrest and DNA-damage-inducible protein [K04402]
127441413: growth arrest and DNA-damage-inducible protein [K04402]
127441573: growth arrest and DNA-damage-inducible protein [K04402]
127442237: growth arrest and DNA-damage-inducible protein [K04402]
127442448: growth arrest and DNA-damage-inducible protein [K04402]
127446603: growth arrest and DNA-damage-inducible protein [K04402]
127448715: growth arrest and DNA-damage-inducible protein [K04402]
mapk8a (127412122): mitogen-activated protein kinase 8 isoform X1 [K04440; EC 2.7.11.24]
127413972: mitogen-activated protein kinase 8B isoform X1 [K04440; EC 2.7.11.24]
127423091: mitogen-activated protein kinase 8 isoform X1 [K04440; EC 2.7.11.24]
127426968: mitogen-activated protein kinase 8-like isoform X1 [K04440; EC 2.7.11.24]
127428642: mitogen-activated protein kinase 10-like isoform X1 [K04440; EC 2.7.11.24]
mapk9 (127428709): mitogen-activated protein kinase 9 isoform X1 [K04440; EC 2.7.11.24]
127430781: mitogen-activated protein kinase 10 isoform X1 [K04440; EC 2.7.11.24]
127431115: mitogen-activated protein kinase 9-like [K04440; EC 2.7.11.24]
mapk14a (127414456): mitogen-activated protein kinase 14A isoform X1 [K04441; EC 2.7.11.24]
mapk13 (127415044): mitogen-activated protein kinase 13 [K04441; EC 2.7.11.24]
127417380: mitogen-activated protein kinase 12-like isoform X1 [K04441; EC 2.7.11.24]
127419114: mitogen-activated protein kinase 14A-like isoform X1 [K04441; EC 2.7.11.24]
zgc:171775 (127420239): STKc_p38 domain-containing protein isoform X1 [K04441; EC 2.7.11.24]
127423814: mitogen-activated protein kinase 14A isoform X1 [K04441; EC 2.7.11.24]
127423933: mitogen-activated protein kinase 13-like [K04441; EC 2.7.11.24]
127426324: mitogen-activated protein kinase 14B isoform X1 [K04441; EC 2.7.11.24]
127428240: mitogen-activated protein kinase 14B-like isoform X1 [K04441; EC 2.7.11.24]
127435026: mitogen-activated protein kinase 12-like isoform X1 [K04441; EC 2.7.11.24]
127435027: mitogen-activated protein kinase 11-like [K04441; EC 2.7.11.24]
127436558: mitogen-activated protein kinase 12-like isoform X1 [K04441; EC 2.7.11.24]
127436559: mitogen-activated protein kinase 11-like isoform X1 [K04441; EC 2.7.11.24]
127455912: mitogen-activated protein kinase 12 [K04441; EC 2.7.11.24]
127410715: RAC-alpha serine/threonine-protein kinase-like isoform X1 [K04456; EC 2.7.11.1]
127411771: RAC-gamma serine/threonine-protein kinase [K04456; EC 2.7.11.1]
127413674: RAC-gamma serine/threonine-protein kinase-like isoform X1 [K04456; EC 2.7.11.1]
127415836: RAC-alpha serine/threonine-protein kinase-like isoform X1 [K04456; EC 2.7.11.1]
127416893: RAC-beta serine/threonine-protein kinase [K04456; EC 2.7.11.1]
127433087: RAC-beta serine/threonine-protein kinase-like [K04456; EC 2.7.11.1]
127433824: RAC-beta serine/threonine-protein kinase-like isoform X1 [K04456; EC 2.7.11.1]
127444251: RAC-gamma serine/threonine-protein kinase-like [K04456; EC 2.7.11.1]
127444559: RAC-gamma serine/threonine-protein kinase-like isoform X1 [K04456; EC 2.7.11.1]
akt1 (127455191): RAC-alpha serine/threonine-protein kinase isoform X1 [K04456; EC 2.7.11.1]
127456456: RAC-beta serine/threonine-protein kinase-like [K04456; EC 2.7.11.1]
127456734: RAC-alpha serine/threonine-protein kinase-like isoform X1 [K04456; EC 2.7.11.1]
127412362: inhibitor of nuclear factor kappa-B kinase subunit alpha-like [K04467; EC 2.7.11.10]
127413967: inhibitor of nuclear factor kappa-B kinase subunit alpha [K04467; EC 2.7.11.10]
127421750: serine/threonine-protein kinase NLK-like [K04468; EC 2.7.11.24]
127429765: serine/threonine-protein kinase NLK [K04468; EC 2.7.11.24]
127450519: serine/threonine-protein kinase NLK2-like [K04468; EC 2.7.11.24]
127451586: serine/threonine-protein kinase NLK2-like [K04468; EC 2.7.11.24]
127422974: histone acetyltransferase p300-like isoform X1 [K04498; EC 2.3.1.48]
ep300a (127426772): histone acetyltransferase p300 isoform X1 [K04498; EC 2.3.1.48]
127438522: CREB-binding protein-like isoform X1 [K04498; EC 2.3.1.48]
127438859: CREB-binding protein-like isoform X1 [K04498; EC 2.3.1.48]
127450211: CREB-binding protein-like isoform X1 [K04498; EC 2.3.1.48]
127450308: histone acetyltransferase p300-like isoform X1 [K04498; EC 2.3.1.48]
127451390: histone acetyltransferase p300-like isoform X1 [K04498; EC 2.3.1.48]
127451969: CREB-binding protein-like isoform X1 [K04498; EC 2.3.1.48]
smad10a (127420708): mothers against decapentaplegic homolog 4 isoform X1 [K04501]
127424840: mothers against decapentaplegic homolog 4-like isoform X1 [K04501]
smad4b (127428145): mothers against decapentaplegic homolog 4 isoform X1 [K04501]
127433081: mothers against decapentaplegic homolog 4 isoform X1 [K04501]
smad4a (127433821): mothers against decapentaplegic homolog 4a isoform X1 [K04501]
127440027: mothers against decapentaplegic homolog 4-like [K04501]
127452762: mothers against decapentaplegic homolog 4-like [K04501]
127454639: mothers against decapentaplegic homolog 4-like [K04501]
127412072: G1/S-specific cyclin-D1 [K04503]
127440653: G1/S-specific cyclin-D1-like [K04503]
insb (127413002): insulin [K04526]
127427992: insulin [K04526]
127428010: insulin [K04526]
127435195: insulin [K04526]
127435203: insulin [K04526]
127451533: insulin [K04526]
127438114: insulin receptor-like isoform X1 [K04527; EC 2.7.10.1]
insrb (127439259): insulin receptor b [K04527; EC 2.7.10.1]
insra (127441273): insulin receptor a [K04527; EC 2.7.10.1]
127442204: insulin receptor-like isoform X1 [K04527; EC 2.7.10.1]
127410001: superoxide dismutase [Mn], mitochondrial [K04564; EC 1.15.1.1]
127415634: superoxide dismutase [Mn], mitochondrial-like isoform X1 [K04564; EC 1.15.1.1]
127410302: metabotropic glutamate receptor 1-like isoform X1 [K04603]
grm1b (127411451): metabotropic glutamate receptor 1b isoform X1 [K04603]
127415530: metabotropic glutamate receptor 1-like isoform X1 [K04603]
127454812: metabotropic glutamate receptor 1-like isoform X1 [K04603]
tgfbr1b (127431773): TGF-beta receptor type-1b [K04674; EC 2.7.11.30]
127434733: TGF-beta receptor type-1-like [K04674; EC 2.7.11.30]
127440297: TGF-beta receptor type-1-like isoform X1 [K04674; EC 2.7.11.30]
tgfbr1a (127442842): TGF-beta receptor type-1a isoform X1 [K04674; EC 2.7.11.30]
stat3 (127450489): signal transducer and activator of transcription 3 isoform X1 [K04692]
127452371: signal transducer and activator of transcription 3 isoform X1 [K04692]
127431629: tumor necrosis factor ligand superfamily member 10-like isoform X1 [K04721]
127434500: tumor necrosis factor ligand superfamily member 10-like [K04721]
atm (127429480): serine-protein kinase ATM isoform X1 [K04728; EC 2.7.11.1]
il7r (127429027): interleukin-7 receptor subunit alpha isoform X1 [K05072]
127430552: interleukin-7 receptor subunit alpha-like [K05072]
127413273: insulin-like growth factor 1 receptor [K05087; EC 2.7.10.1]
igf1ra (127416888): insulin-like growth factor 1a receptor isoform X1 [K05087; EC 2.7.10.1]
127444755: insulin-like growth factor 1 receptor [K05087; EC 2.7.10.1]
127455660: insulin-like growth factor 1 receptor [K05087; EC 2.7.10.1]
127420890: interleukin-6-like [K05405]
il6 (127425535): interleukin-6 [K05405]
127426161: interleukin-10-like [K05443]
127435475: insulin-like growth factor 1 [K05459]
127436645: insulin-like growth factor 1 [K05459]
127434015: G2/mitotic-specific cyclin-B1-like [K05868]
127455838: G2/mitotic-specific cyclin-B1-like [K05868]
pdpk1b (127431563): 3-phosphoinositide dependent protein kinase 1b isoform X1 [K06276; EC 2.7.11.1]
127434374: 3-phosphoinositide-dependent protein kinase 1-like [K06276; EC 2.7.11.1]
127451546: 3-phosphoinositide-dependent protein kinase 1-like isoform X1 [K06276; EC 2.7.11.1]
cdkn2d (127446170): cyclin-dependent kinase inhibitor 2D [K06623]
127436376: cyclin-dependent kinase inhibitor 1B-like [K06624]
plk1 (127444366): serine/threonine-protein kinase PLK1 [K06631; EC 2.7.11.21]
127445458: serine/threonine-protein kinase PLK1-like [K06631; EC 2.7.11.21]
127435413: E3 ubiquitin-protein ligase Mdm2-like isoform X1 [K06643; EC 2.3.2.27]
127436816: E3 ubiquitin-protein ligase Mdm2-like isoform X1 [K06643; EC 2.3.2.27]
127429335: insulin receptor substrate 2 [K07187]
127430408: insulin receptor substrate 2 [K07187]
irs4b (127432027): insulin receptor substrate 2 [K07187]
irs2a (127443685): insulin receptor substrate 2 [K07187]
127447519: insulin receptor substrate 2 [K07187]
127448591: insulin receptor substrate 2 [K07187]
127451354: insulin receptor substrate 2 [K07187]
127412455: solute carrier family 2, facilitated glucose transporter member 4-like [K07191]
127446667: solute carrier family 2, facilitated glucose transporter member 4-like [K07191]
127410385: 5'-AMP-activated protein kinase catalytic subunit alpha-2 isoform X1 [K07198; EC 2.7.11.31]
prkaa1 (127425196): 5'-AMP-activated protein kinase catalytic subunit alpha-1 [K07198; EC 2.7.11.31]
127432092: 5'-AMP-activated protein kinase catalytic subunit alpha-1 isoform X1 [K07198; EC 2.7.11.31]
127414777: 5'-AMP-activated protein kinase, regulatory beta subunit [K07199]
127424155: 5'-AMP-activated protein kinase, regulatory beta subunit [K07199]
127432779: 5'-AMP-activated protein kinase, regulatory beta subunit [K07199]
127434020: 5'-AMP-activated protein kinase, regulatory beta subunit [K07199]
127441359: 5'-AMP-activated protein kinase, regulatory beta subunit [K07199]
127443049: 5'-AMP-activated protein kinase, regulatory beta subunit [K07199]
127431796: 5'-AMP-activated protein kinase, regulatory gamma subunit [K07200]
prkag2a (127434143): 5'-AMP-activated protein kinase, regulatory gamma subunit [K07200]
127441655: 5'-AMP-activated protein kinase, regulatory gamma subunit [K07200]
prkag2b (127442651): 5'-AMP-activated protein kinase, regulatory gamma subunit [K07200]
prkag3a (127443512): 5'-AMP-activated protein kinase, regulatory gamma subunit [K07200]
127445121: 5'-AMP-activated protein kinase, regulatory gamma subunit [K07200]
127445912: 5'-AMP-activated protein kinase, regulatory gamma subunit [K07200]
prkag3b (127447297): 5'-AMP-activated protein kinase, regulatory gamma subunit [K07200]
127448685: 5'-AMP-activated protein kinase, regulatory gamma subunit [K07200]
127421890: forkhead box protein O1-A isoform X1 [K07201]
127430024: forkhead box protein O1-A-like [K07201]
foxo1b (127432728): forkhead box protein O1-B [K07201]
127433996: forkhead box protein O1-B-like [K07201]
127424113: inhibitor of nuclear factor kappa-B kinase subunit beta-like isoform X1 [K07209; EC 2.7.11.10]
127441346: serine/threonine-protein kinase STK11-like isoform X1 [K07298; EC 2.7.11.1]
127443033: serine/threonine-protein kinase STK11-like [K07298; EC 2.7.11.1]
127436201: GTPase KRas [K07827]
127437280: GTPase KRas [K07827]
127450507: GTPase KRas [K07827]
127451777: GTPase KRas [K07827]
127415059: GTPase NRas [K07828]
127423940: GTPase NRas [K07828]
127452798: ubiquitin-like protein ATG12 isoform X1 [K08336]
127454534: ubiquitin-like protein ATG12 [K08336]
127412280: gamma-aminobutyric acid receptor-associated protein [K08341]
127422605: gamma-aminobutyric acid receptor-associated protein-like [K08341]
127435780: gamma-aminobutyric acid receptor-associated protein-like 2 [K08341]
gabarapl2 (127437265): gamma-aminobutyric acid receptor-associated protein-like 2 [K08341]
127438320: gamma-aminobutyric acid receptor-associated protein-like [K08341]
127439886: gamma-aminobutyric acid receptor-associated protein [K08341]
127452986: gamma-aminobutyric acid receptor-associated protein-like 1 [K08341]
127453973: gamma-aminobutyric acid receptor-associated protein-like 1 isoform X1 [K08341]
araf (127428261): serine/threonine-protein kinase A-Raf [K08845; EC 2.7.11.1]
127436698: serine/threonine-protein kinase A-Raf-like [K08845; EC 2.7.11.1]
127414695: serine/threonine-protein kinase PLK2-like [K08861; EC 2.7.11.21]
127423907: serine/threonine-protein kinase PLK2-like isoform X1 [K08861; EC 2.7.11.21]
127432578: serine/threonine-protein kinase PLK2-like [K08861; EC 2.7.11.21]
127433704: serine/threonine-protein kinase PLK2-like [K08861; EC 2.7.11.21]
127441384: serine/threonine-protein kinase PLK3-like isoform X1 [K08862; EC 2.7.11.21]
127442223: serine/threonine-protein kinase PLK3-like [K08862; EC 2.7.11.21]
127411309: serine/threonine-protein kinase PLK4 isoform X1 [K08863; EC 2.7.11.21]
127454859: serine/threonine-protein kinase PLK4-like isoform X1 [K08863; EC 2.7.11.21]
csnk1e (127423456): casein kinase I [K08960; EC 2.7.11.1]
127427305: casein kinase I-like [K08960; EC 2.7.11.1]
127411087: forkhead box protein G1-like [K09385]
127411749: forkhead box protein G1-like [K09385]
foxg1d (127414306): forkhead box protein G1 [K09385]
127416768: forkhead box protein G1-like [K09385]
127426034: forkhead box protein G1-like [K09385]
127427905: forkhead box protein G1-like [K09385]
127455083: forkhead box protein G1-like [K09385]
127456461: forkhead box protein G1-like [K09385]
foxo3b (127410441): forkhead box protein O3B [K09408]
foxo3a (127410675): forkhead box protein O3a [K09408]
127415916: forkhead box protein O3-like [K09408]
127454801: forkhead box protein O3-like [K09408]
ccng2 (127428863): cyclin-G2 [K10146]
127435055: G1/S-specific cyclin-D2-like [K10151]
ccnd2a (127435552): G1/S-specific cyclin-D2a isoform X1 [K10151]
ccnd2b (127436727): G1/S-specific cyclin-D2b isoform X1 [K10151]
127437822: G1/S-specific cyclin-D2-like isoform X1 [K10151]
127419425: F-box only protein 25-like isoform X1 [K10305]
127419915: F-box only protein 25-like isoform X1 [K10305]
127452443: F-box only protein 32-like [K10305]
127454065: F-box only protein 32-like [K10305]
rag1 (127435893): V(D)J recombination-activating protein 1 [K10628; EC 2.3.2.27]
127437291: V(D)J recombination-activating protein 1 [K10628; EC 2.3.2.27]
rag2 (127435904): recombination-activating protein 2 [K10988]
127411932: NAD-dependent protein deacetylase sirtuin-1-like [K11411; EC 2.3.1.286]
127414368: NAD-dependent protein deacetylase sirtuin-1-like [K11411; EC 2.3.1.286]
setd7 (127413043): histone-lysine N-methyltransferase SETD7 isoform X1 [K11431; EC 2.1.1.364]
127417647: histone-lysine N-methyltransferase SETD7-like isoform X1 [K11431; EC 2.1.1.364]
127450694: protein arginine N-methyltransferase 1-like isoform X1 [K11434; EC 2.1.1.319]
prmt1 (127451694): protein arginine N-methyltransferase 1 [K11434; EC 2.1.1.319]
usp7 (127450087): ubiquitin carboxyl-terminal hydrolase 7 isoform X1 [K11838; EC 3.4.19.12]
127451140: ubiquitin carboxyl-terminal hydrolase 7-like isoform X1 [K11838; EC 3.4.19.12]
foxo4 (127413084): forkhead box protein O4 [K12358]
127417762: forkhead box protein O4-like [K12358]
127418670: serine/threonine-protein kinase Sgk1-like isoform X1 [K13302; EC 2.7.11.1]
sgk1 (127420563): serine/threonine-protein kinase Sgk1 isoform X1 [K13302; EC 2.7.11.1]
127421493: serine/threonine-protein kinase Sgk1-like [K13302; EC 2.7.11.1]
127425664: serine/threonine-protein kinase Sgk1-like [K13302; EC 2.7.11.1]
sgk2b (127452876): serine/threonine-protein kinase Sgk2b isoform X1 [K13302; EC 2.7.11.1]
127453719: serine/threonine-protein kinase Sgk1-like isoform X1 [K13302; EC 2.7.11.1]
127418937: serine/threonine-protein kinase Sgk2-like isoform X1 [K13303; EC 2.7.11.1]
127419799: serine/threonine-protein kinase Sgk2-like isoform X1 [K13303; EC 2.7.11.1]
127432082: serine/threonine-protein kinase Sgk3-like [K13304; EC 2.7.11.1]
127434165: serine/threonine-protein kinase Sgk3-like [K13304; EC 2.7.11.1]
127422282: transforming growth factor beta-1 [K13375]
127428507: transforming growth factor beta-1 [K13375]
127429503: transforming growth factor beta-1 [K13375]
127430733: transforming growth factor beta-1 [K13375]
127412895: transforming growth factor beta-2 [K13376]
127418235: transforming growth factor beta-2 [K13376]
127452537: transforming growth factor beta-2 [K13376]
127453885: transforming growth factor beta-2 [K13376]
127410968: transforming growth factor beta-3 [K13377]
127455384: transforming growth factor beta-3 [K13377]
127411405: BCL2/adenovirus E1B 19 kDa protein-interacting protein 3-like [K15464]
127423647: BCL2/adenovirus E1B 19 kDa protein-interacting protein 3-like [K15464]
127423692: BCL2/adenovirus E1B 19 kDa protein-interacting protein 3-like [K15464]
127427330: BCL2/adenovirus E1B 19 kDa protein-interacting protein 3-like [K15464]
127440056: BCL2/adenovirus E1B 19 kDa protein-interacting protein 3-like [K15464]
bnip4 (127455481): BCL2 interacting protein 4 isoform X1 [K15464]
127441666: B-cell lymphoma 6 protein homolog [K15618]
127442478: B-cell CLL/lymphoma 6 member B protein-like [K15618]
127446173: B-cell lymphoma 6 protein homolog isoform X1 [K15618]
127449643: B-cell lymphoma 6 protein homolog isoform X1 [K15618]
127422333: insulin receptor substrate 1 [K16172]
127430169: insulin receptor substrate 1 [K16172]
127436283: retinoblastoma-like protein 2 [K16332]
127437450: retinoblastoma-like protein 2 isoform X1 [K16332]
127438474: Krueppel-like factor 2 [K17845]
127438627: Krueppel-like factor 2 [K17845]
127441447: Krueppel-like factor 2 [K17845]
klf2b (127442684): Krueppel-like factor 2b [K17845]
127452530: forkhead box protein O4-like [K17847]
127453880: forkhead box protein O3-like [K17847]
127417240: mothers against decapentaplegic homolog 3-like isoform X1 [K23605]
127449385: mothers against decapentaplegic homolog 3 isoform X1 [K23605]
127453845: mothers against decapentaplegic homolog 3-like isoform X1 [K23605]
127456001: mothers against decapentaplegic homolog 3-like [K23605]
